Predicted complex CIMAP2-MMADHC-SPMIP6
Organism: Homo sapiens
Complex Portal accession: CPX-10964

Components:
1. CIMAP2 (Ciliary microtubule-associated protein 2, UniProt Q3ZCV2)
2. SPMIP6 (Sperm microtubule inner protein 6, UniProt Q8NCR6)
3. MMADHC (Cobalamin trafficking protein CblD, UniProt Q9H3L0)

hu.MAP: huMAP3_11213.1
Evidence: machine learning method evidence used in automatic assertion (ECO:0008004)